L-serine biosynthesis in Methylobacterium nonmethylotrophicum

Class: Amino-acid biosynthesis. Proteins placed by automatic annotation (unreviewed entries).

Sub-pathway: L-serine from 3-phospho-D-glycerate
Step 1 of 3: phosphoglycerate dehydrogenase (EC 1.1.1.95); 2-oxoglutarate reductase (EC 1.1.1.399). Genes: serA (EU555_14530, A0A4Z0NQS9), EU555_06245 (A0A4Z0NVL8)
  (2R)-3-phosphoglycerate + NAD(+) = 3-phosphooxypyruvate + NADH + H(+) [RHEA:12641]
  (R)-2-hydroxyglutarate + NAD(+) = 2-oxoglutarate + NADH + H(+) [RHEA:49612]
Step 2 of 3: phosphoserine transaminase (EC 2.6.1.52). Genes: EU555_06255 (A0A4Z0NWQ4)
  O-phospho-L-serine + 2-oxoglutarate = 3-phosphooxypyruvate + L-glutamate [RHEA:14329]
Step 3 of 3: phosphoserine phosphatase (EC 3.1.3.3). Genes: serB (EU555_35640, A0A4Z0NCE5)
  O-phospho-L-serine + H2O = L-serine + phosphate [RHEA:21208]
  O-phospho-D-serine + H2O = D-serine + phosphate [RHEA:24873]
